Chromatin organisation > nucleosome remodeling > INO80 chromatin remodeling complex > component ARP8
Punica granatum, MapMan bin assignment (PLAZA 5.0)

Identifier: 12.4.3.3
Parent bin: Chromatin organisation > nucleosome remodeling > INO80 chromatin remodeling complex

Genes assigned to this bin (1):
- PGR083G1684
